One subsystem of AGORA2 Dermacoccus nishinomiyaensis DSM 20448, a genome-scale metabolic model of Dermacoccus nishinomiyaensis DSM 20448, version 2.01: 29 reactions and 44 genes.

1. alcohol dehydrogenase (ethanol), EC 1.1.1.1, 1.1.1.71
   Ethanol + NAD+ <=> Acetaldehyde + H+ + NADH  (cytosol)
   Genes: (g.244937.CDS.330 or g.244937.CDS.2670 or g.244937.CDS.568 or g.244937.CDS.52 or g.244937.CDS.1190 or g.244937.CDS.848) or (g.244937.CDS.2670 or g.244937.CDS.330 or g.244937.CDS.1190 or g.244937.CDS.848 or g.244937.CDS.568 or g.244937.CDS.52)

2. Aldehyde Dehydrogenase (Acetaldehyde, NAD), EC 1.2.1.3, 1.2.1.5
   Acetaldehyde + H2O + NAD+ => Acetate + 2 H+ + NADH  (cytosol)
   Genes: g.244937.CDS.2256 or g.244937.CDS.182 or g.244937.CDS.440 or g.244937.CDS.2756

3. Acetyl Coenzyme A Synthetase, EC 6.2.1.1
   Acetate + ATP + CoA => Acetyl-CoA + AMP + Diphosphate  (cytosol)
   Genes: g.244937.CDS.2415 or g.244937.CDS.2523 or g.244937.CDS.1468

4. pyruvate dehydrogenase (dihydrolipoamide) reversible, EC 2.3.1.12
   S-Acetyldihydrolipoamide + CoA <=> Acetyl-CoA + dihydrolipoamide  (cytosol)
   Genes: g.244937.CDS.799

5. pyruvate dehydrogenase (dihydrolipoamide dehydrogenase), EC 1.8.1.4
   dihydrolipoamide + NAD+ => H+ + lipoamide + NADH  (cytosol)
   Genes: g.244937.CDS.2220 or g.244937.CDS.1909

6. Enolase, EC 4.2.1.11
   D-Glycerate 2-phosphate <=> H2O + Phosphoenolpyruvate  (cytosol)
   Genes: g.244937.CDS.2490 or g.244937.CDS.2526

7. Pyruvate Kinase, EC 2.7.1.40
   ADP + H+ + Phosphoenolpyruvate => ATP + Pyruvate  (cytosol)
   Genes: g.244937.CDS.1781

8. L-Lactate Dehydrogenase, EC 1.1.1.27
   L-lactate + NAD+ <=> H+ + NADH + Pyruvate  (cytosol)
   Genes: g.244937.CDS.658 or g.244937.CDS.658

9. fructose-1-phosphate kinase, EC 2.7.1.56
   ATP + D-Fructose 1-phosphate => ADP + D-Fructose 1,6-bisphosphate + H+  (cytosol)
   Genes: g.244937.CDS.409

10. Fructose-Bisphosphate Aldolase, EC 4.1.2.13
   D-Fructose 1,6-bisphosphate <=> Dihydroxyacetone phosphate + Glyceraldehyde 3-phosphate  (cytosol)
   Genes: g.244937.CDS.2153

11. Triose-Phosphate Isomerase, EC 5.3.1.1
   Dihydroxyacetone phosphate <=> Glyceraldehyde 3-phosphate  (cytosol)
   Genes: g.244937.CDS.1574

12. Glyceraldehyde-3-Phosphate Dehydrogenase, EC 1.2.1.12, 1.2.1.59
   Glyceraldehyde 3-phosphate + NAD+ + phosphate <=> 3-Phospho-D-glyceroyl phosphate + H+ + NADH  (cytosol)
   Genes: g.244937.CDS.1933

13. Acylphosphatase, EC 3.6.1.7
   3-Phospho-D-glyceroyl phosphate + H2O => 3-Phospho-D-glycerate + H+ + phosphate  (cytosol)
   Genes: g.244937.CDS.1872

14. Phosphoglycerate Kinase, EC 2.7.2.3
   3-Phospho-D-glycerate + ATP <=> 3-Phospho-D-glyceroyl phosphate + ADP  (cytosol)
   Genes: g.244937.CDS.1003

15. Diphosphoglyceromutase, EC 5.4.2.4
   3-Phospho-D-glyceroyl phosphate <=> 2,3-bisphosphonato-D-glycerate(5-) + H+  (cytosol)
   Genes: g.244937.CDS.2505 or g.244937.CDS.2791

16. Phosphoglycerate Mutase, EC 5.4.2.1, 5.4.2.11, 5.4.2.12
   D-Glycerate 2-phosphate <=> 3-Phospho-D-glycerate  (cytosol)
   Genes: g.244937.CDS.2775 or g.244937.CDS.541 or g.244937.CDS.1329

17. Fructose-Bisphosphatase, EC 3.1.3.11
   D-Fructose 1,6-bisphosphate + H2O => D-Fructose 6-phosphate + phosphate  (cytosol)
   Genes: g.244937.CDS.192 or g.244937.CDS.1590

18. beta-D-Glucose 6-phosphate ketol-isomerase, EC 5.3.1.9
   beta-D-glucose 6-phosphate <=> D-Fructose 6-phosphate  (cytosol)
   Genes: g.244937.CDS.996

19. Phosphofructokinase, EC 2.7.1.11
   ATP + D-Fructose 6-phosphate => ADP + D-Fructose 1,6-bisphosphate + H+  (cytosol)
   Genes: g.244937.CDS.155

20. Glucose-6-Phosphate Isomerase, EC 5.3.1.9
   D-Glucose 6-phosphate <=> D-Fructose 6-phosphate  (cytosol)
   Genes: g.244937.CDS.996

21. aldose 1-epimerase (glucose), reversible, EC 5.1.3.3
   beta D-glucose <=> D-glucose  (cytosol)
   Genes: g.244937.CDS.301 or g.244937.CDS.1301

22. Hexokinase (D-Glucose:ATP), EC 2.7.1.1, 2.7.1.2
   ATP + D-glucose => ADP + D-Glucose 6-phosphate + H+  (cytosol)
   Genes: g.244937.CDS.1356

23. alpha-D-Glucose 6-phosphate ketol-isomerase, EC 5.3.1.9
   D-Glucose 6-phosphate <=> beta-D-glucose 6-phosphate  (cytosol)
   Genes: g.244937.CDS.996

24. Phosphoglucomutase, EC 5.4.2.2, 5.4.2.5, 5.4.2.8
   D-Glucose 1-phosphate <=> D-Glucose 6-phosphate  (cytosol)
   Genes: g.244937.CDS.1097

25. glucose-1-phosphate adenylyltransferase, EC 2.7.7.27
   ATP + D-Glucose 1-phosphate + H+ => ADP alpha-D-glucoside(2-) + Diphosphate  (cytosol)
   Genes: unknown gene and (g.244937.CDS.78 or g.244937.CDS.580 or g.244937.CDS.1206)

26. ATPD-glucose 6-phosphotransferase, EC 2.7.1.1
   ATP + beta D-glucose => ADP + beta-D-glucose 6-phosphate + H+  (cytosol)
   Genes: g.244937.CDS.1356

27. Phosphoenolpyruvate Carboxykinase (GTP), EC 4.1.1.32
   GTP + Oxaloacetate => CO2 + GDP + Phosphoenolpyruvate  (cytosol)
   Genes: g.244937.CDS.822 or g.244937.CDS.1859

28. Phosphofructokinase, EC 2.7.1.11
   ATP + D-Tagatose 6-phosphate => ADP + H+ + D-Tagatose 1,6-biphosphate  (cytosol)
   Genes: g.244937.CDS.155 or g.244937.CDS.409

29. D-Glyceraldehyde:NAD+ Oxidoreductase Ec:1.2.1.3
   D-Glyceraldehyde + H2O + NAD+ <=> D-glycerate + 2 H+ + NADH  (cytosol)
   Genes: g.244937.CDS.2756 or g.244937.CDS.2256 or g.244937.CDS.440 or g.244937.CDS.182

Subsystem: Glycolysis/gluconeogenesis